IAA biosynthesis VI (via indole-3-acetamide)

Organism: Avena sativa
Source: Plant Reactome R-ASA-1119388; GO: obsolete indoleacetic acid biosynthetic process via tryptophan (GO:0009848)

Inferred computationally, by protein orthology, from the curated rice pathway; names of forms and residue numbers follow that pathway's proteins.

Parent pathway: Hormone signaling, transport, and metabolism

Steps:

Step 1. indole acetamide hydrolase/amidase
Reaction: indole-3-acetamide + H2O => IAA + NH3
Compartment: cytosol
Catalyst: AVESA.00001b.r3.4Cg0000031, amidase activity (EC 3.5.1.4)
Where:
  IAA = indole-3-acetic acid

Genes (1): AVESA.00001b.r3.4Cg0000031